Tetrahydrofolate interconversion in Trichinella murrelli

Class: One-carbon metabolism. Proteins placed by automatic annotation (unreviewed entries).

Member: methenyltetrahydrofolate cyclohydrolase (EC 3.5.4.9); formate--tetrahydrofolate ligase (EC 6.3.4.3). Genes: Mthfd1 (T05_6704, A0A0V0UDS3)
  (6R)-5,10-methenyltetrahydrofolate + H2O = (6R)-10-formyltetrahydrofolate + H(+) [RHEA:23700]
  (6S)-5,6,7,8-tetrahydrofolate + formate + ATP = (6R)-10-formyltetrahydrofolate + ADP + phosphate [RHEA:20221]
Other members. Genes: mel-32 (T05_11346, A0A0V0TGB5), C06A8.1 (T05_5544, A0A0V0TNH3)
